Carbon fixation pathways in prokaryotes - Priestia koreensis
KEGG pathway pks00720
Organism: Priestia koreensis (Prokaryotes > Bacteria > Bacilli > Priestia)
Genes are placed on KEGG's reference pathway by orthology. The organism may not use every step.
Class: Metabolism > Energy metabolism

## Phosphate acetyltransferase-acetate kinase pathway, acetyl-CoA => acetate (module M00579, complete in this genome)
(1) Acetyl-CoA <=> Acetyl phosphate. Acetyl-CoA + Orthophosphate <=> CoA + Acetyl phosphate (R00230, EC 2.3.1.8). Catalysed by phosphate acetyltransferase: pta (IE339_23010).
(2) Acetyl phosphate <=> Acetate. ATP + Acetate <=> ADP + Acetyl phosphate (R00315, EC 2.7.2.1). Catalysed by acetate kinase: IE339_20535.

## Reductive citrate cycle (Arnon-Buchanan cycle) (module M00173, partly present)
(1) Acetyl-CoA => Pyruvate. 2 Reduced ferredoxin + Acetyl-CoA + CO2 + 2 H+ <=> 2 Oxidized ferredoxin + Pyruvate + CoA (R01196, EC 1.2.7.11). Catalysed by 2-oxoglutarate/2-oxoacid ferredoxin oxidoreductase subunit alpha: IE339_16715; 2-oxoglutarate/2-oxoacid ferredoxin oxidoreductase subunit beta: IE339_16710.
(2) Pyruvate => Phosphoenolpyruvate. Reaction R00199 or R00206. No gene is listed for this step.
(3) Phosphoenolpyruvate => Oxaloacetate. Reaction R00345. No gene is listed for this step.
- Alternative to steps 2-3: Pyruvate => Oxaloacetate. ATP + Pyruvate + HCO3- <=> ADP + Orthophosphate + Oxaloacetate (R00344, EC 6.4.1.1). Catalysed by pyruvate carboxylase: pyc (IE339_05675).
(4) Oxaloacetate => (S)-Malate. (S)-Malate + NAD+ <=> Oxaloacetate + NADH + H+ (R00342, EC 1.1.1.37). Catalysed by malate dehydrogenase: mdh (IE339_20405).
(5) (S)-Malate <=> Fumarate. (S)-Malate <=> Fumarate + H2O (R01082, EC 4.2.1.2). Catalysed by fumarate hydratase, class I: IE339_02490; fumarate hydratase, class II: fumC (IE339_08820).
(6) Fumarate <=> Succinate. Quinone + Succinate <=> Hydroquinone + Fumarate (R02164, EC 1.3.5.1). Catalysed by succinate dehydrogenase flavoprotein subunit: sdhA (IE339_20175); succinate dehydrogenase iron-sulfur subunit: sdhB (IE339_20170); succinate dehydrogenase cytochrome b subunit: IE339_20180.
(7) Succinate => Succinyl-CoA. ATP + Succinate + CoA <=> ADP + Orthophosphate + Succinyl-CoA (R00405, EC 6.2.1.5). Catalysed by succinyl-CoA synthetase alpha subunit: sucD (IE339_17260); succinyl-CoA synthetase beta subunit: sucC (IE339_17265).
(8) Succinyl-CoA => 2-Oxoglutarate. 2 Reduced ferredoxin + Succinyl-CoA + CO2 + 2 H+ <=> 2 Oxidized ferredoxin + 2-Oxoglutarate + CoA (R01197, EC 1.2.7.11, 1.2.7.3). Catalysed by 2-oxoglutarate/2-oxoacid ferredoxin oxidoreductase subunit alpha: IE339_16715; 2-oxoglutarate/2-oxoacid ferredoxin oxidoreductase subunit beta: IE339_16710.
(9) 2-Oxoglutarate => Isocitrate. Isocitrate + NADP+ <=> 2-Oxoglutarate + CO2 + NADPH + H+ (R00267, EC 1.1.1.42). Catalysed by isocitrate dehydrogenase: icd (IE339_20410).
(10) Isocitrate => cis-Aconitate. Isocitrate <=> cis-Aconitate + H2O (R01900, EC 4.2.1.3). Catalysed by aconitate hydratase: acnA (IE339_11340).
(11) cis-Aconitate => Citrate. Citrate <=> cis-Aconitate + H2O (R01325, EC 4.2.1.3). Catalysed by aconitate hydratase: acnA.
(12) Citrate => (3S)-Citryl-CoA. Reaction R01322. No gene is listed for this step.
(13) (3S)-Citryl-CoA => Oxaloacetate + Acetyl-CoA. Reaction R00354. No gene is listed for this step.

## Further reactions
- Acetyl-CoA => Malonyl-CoA. ATP + Acetyl-CoA + HCO3- <=> ADP + Orthophosphate + Malonyl-CoA (R00742, EC 6.4.1.2). Catalysed by acetyl-CoA carboxylase, biotin carboxylase subunit: IE339_17720, accC (IE339_18615); acetyl-CoA carboxylase carboxyl transferase subunit alpha: accA (IE339_20440); acetyl-CoA carboxylase carboxyl transferase subunit beta: IE339_20445; acetyl-CoA carboxylase biotin carboxyl carrier protein: accB (IE339_18620).
- (S)-Methylmalonyl-CoA => (R)-Methylmalonyl-CoA. (R)-Methylmalonyl-CoA <=> (S)-Methylmalonyl-CoA (R02765, EC 5.1.99.1). Catalysed by methylmalonyl-CoA/ethylmalonyl-CoA epimerase: mce (IE339_18450).
- (R)-Methylmalonyl-CoA <=> Succinyl-CoA (R00833, EC 5.4.99.2). Catalysed by methylmalonyl-CoA mutase: scpA (IE339_18495), IE339_18500.
- Acetoacetyl-CoA => Acetyl-CoA. 2 Acetyl-CoA <=> CoA + Acetoacetyl-CoA (R00238, EC 2.3.1.9). Catalysed by acetyl-CoA C-acetyltransferase: IE339_18345, IE339_22920.
- Formate + Tetrahydrofolate => 10-Formyltetrahydrofolate. Tetrahydrofolate + Formate + ATP <=> ADP + Orthophosphate + 10-Formyltetrahydrofolate (R00943, EC 6.3.4.3). Catalysed by formate--tetrahydrofolate ligase: IE339_06710.
- 10-Formyltetrahydrofolate => 5,10-Methenyltetrahydrofolate. 5,10-Methenyltetrahydrofolate + H2O <=> 10-Formyltetrahydrofolate + H+ (R01655, EC 3.5.4.9). Catalysed by methylenetetrahydrofolate dehydrogenase (NADP+) / methenyltetrahydrofolate cyclohydrolase: folD (IE339_08480).
- 5,10-Methenyltetrahydrofolate => 5,10-Methylenetetrahydrofolate. 5,10-Methylenetetrahydrofolate + NADP+ <=> 5,10-Methenyltetrahydrofolate + NADPH (R01220, EC 1.5.1.5). Catalysed by methylenetetrahydrofolate dehydrogenase (NADP+) / methenyltetrahydrofolate cyclohydrolase: folD.
- Acetate => Acetyl-CoA. ATP + Acetate + CoA <=> AMP + Diphosphate + Acetyl-CoA (R00235, EC 6.2.1.1). Catalysed by acetyl-CoA synthetase: IE339_06060, acsA (IE339_20635).

## Modules complete in this genome
- Phosphate acetyltransferase-acetate kinase pathway, acetyl-CoA => acetate (M00579)
